Butanoate metabolism in Mycoplasma agalactiae PG2
Subsystem of EMBL GEMs Mycoplasma agalactiae PG2, a genome-scale metabolic model of Mycoplasma agalactiae PG2. It holds 3 reactions and 1 gene.
The model file names no subsystems; reactions are grouped by the subsystem or pathway that their identifiers have in BiGG, VMH, KEGG or MetaCyc, so a group may be only a fragment of its pathway.

1. Butyrate kinase, EC 2.7.2.7
   ATP + Butyrate (n-C4:0) => ADP + Butanoyl phosphate  (cytosol)

2. Phosphate butyryltransferase, EC 2.3.1.19
   Butanoyl-CoA + Phosphate <=> CoA + Butanoyl phosphate  (cytosol)
   Genes: MAG_RS00710 [WP_011949319_1]

3. HCO3 equilibration reaction, EC 4.2.1.1
   CO2 + H2O <=> H+ + Bicarbonate  (cytosol)
   Genes: none (spontaneous)